Lipoprotein biosynthesis (diacylglyceryl transfer) in Sphaerochaeta halotolerans

Class: Protein modification. Proteins placed by automatic annotation (unreviewed entries).

Member: phosphatidylglycerol--prolipoprotein diacylglyceryl transferase (EC 2.5.1.145). Genes: lgt (DYP60_00460, A0A372MKJ7)
  L-cysteinyl-[prolipoprotein] + a 1,2-diacyl-sn-glycero-3-phospho-(1'-sn-glycerol) = an S-1,2-diacyl-sn-glyceryl-L-cysteinyl-[prolipoprotein] + sn-glycerol 1-phosphate + H(+) [RHEA:56712]
